Glycerophospholipid metabolism in Bartonella kosoyi

Class: Membrane lipid metabolism. Proteins placed by automatic annotation (unreviewed entries).

Member: glycerol-3-phosphate dehydrogenase [NAD(P)(+)] (EC 1.1.1.94); glycerol-3-phosphate dehydrogenase (NAD(+)) (EC 1.1.1.8). Genes: gpsA (D1093_01945, A0A5B9CW63)
  sn-glycerol 3-phosphate + NAD(+) = dihydroxyacetone phosphate + NADH + H(+) [RHEA:11092]
  sn-glycerol 3-phosphate + NADP(+) = dihydroxyacetone phosphate + NADPH + H(+) [RHEA:11096]
